MapMan bin: Protein biosynthesis > ribosome biogenesis > rRNA biosynthesis > RNA endonuclease (FCF1)
Species: Cucumis sativus L.
Database: MapMan bin assignment (PLAZA 5.0)
Identifier: 17.1.1.7
Parent bin: Protein biosynthesis > ribosome biogenesis > rRNA biosynthesis

Genes assigned to this bin (1):
- CsaV3_3G040290
